Pentose and glucuronate interconversions in Bifidobacterium adolescentis ERR2230077
Subsystem of AGORA2 Bifidobacterium adolescentis ERR2230077, a genome-scale metabolic model of Bifidobacterium adolescentis ERR2230077, version 2.01. It holds 3 reactions and 3 genes.

1. L-arabinose isomerase (ARAI), EC 5.3.1.4
   L-arabinose <-> L-Ribulose  (cytosol)
   Genes: ERR2230077.contigs.RAST.CDS.361

2. L-ribulose-phosphate 4-epimerase (RBP4E), EC 5.1.3.4
   L-Ribulose 5-phosphate <-> D-xylulose 5-phosphate(2-)  (cytosol)
   Genes: ERR2230077.contigs.RAST.CDS.360

3. xylose isomerase (XYLI1), EC 5.3.1.5
   aldehydo-D-xylose <-> D-xylulose  (cytosol)
   Genes: ERR2230077.contigs.RAST.CDS.1183